Pathway: Valine, leucine and isoleucine biosynthesis - Polynucleobacter sp. SHI2
KEGG pathway poly00290
Organism: Polynucleobacter sp. SHI2 (Prokaryotes > Bacteria > Betaproteobacteria > Polynucleobacter)
The steps and any description are KEGG's general ones. This genome's genes are matched to them by orthology.
Class: Metabolism > Amino acid metabolism

Valine/isoleucine biosynthesis, pyruvate => valine / 2-oxobutanoate => isoleucine (module M00019, complete in this genome):
(1) Pyruvate => (S)-2-Acetolactate. (S)-2-Acetolactate + CO2 <=> 2 Pyruvate (R00226, EC 2.2.1.6). Catalysed by acetolactate synthase I/II/III large subunit: PSHI2_04060, ilvB (PSHI2_06350), PSHI2_11040; acetolactate synthase I/III small subunit: ilvH (PSHI2_06360).
(2) (S)-2-Acetolactate <=> 3-Hydroxy-3-methyl-2-oxobutanoic acid (R05071, EC 1.1.1.86). Catalysed by ketol-acid reductoisomerase: ilvC (PSHI2_06370).
(3) 3-Hydroxy-3-methyl-2-oxobutanoic acid <=> (R)-2,3-Dihydroxy-3-methylbutanoate. (R)-2,3-Dihydroxy-3-methylbutanoate + NADP+ <=> 3-Hydroxy-3-methyl-2-oxobutanoic acid + NADPH + H+ (R04440, EC 1.1.1.86). Catalysed by ketol-acid reductoisomerase: ilvC.
- Alternative to steps 2-3: (S)-2-Acetolactate => (R)-2,3-Dihydroxy-3-methylbutanoate. (R)-2,3-Dihydroxy-3-methylbutanoate + NADP+ <=> (S)-2-Acetolactate + NADPH + H+ (R04439, EC 1.1.1.86). Catalysed by ketol-acid reductoisomerase: ilvC.
(4) (R)-2,3-Dihydroxy-3-methylbutanoate => 3-Methyl-2-oxobutanoic acid. (R)-2,3-Dihydroxy-3-methylbutanoate <=> 3-Methyl-2-oxobutanoic acid + H2O (R04441, EC 4.2.1.9). Catalysed by dihydroxy-acid dehydratase: ilvD (PSHI2_06200).
(5) 3-Methyl-2-oxobutanoic acid => L-Valine. L-Valine + 2-Oxoglutarate <=> 3-Methyl-2-oxobutanoic acid + L-Glutamate (R01214, EC 2.6.1.42). Catalysed by branched-chain amino acid aminotransferase: ilvE (PSHI2_20920).
(6) New starting compound: 2-Oxobutanoate => (S)-2-Aceto-2-hydroxybutanoate. Pyruvate + 2-Oxobutanoate <=> (S)-2-Aceto-2-hydroxybutanoate + CO2 (R08648, EC 2.2.1.6). Catalysed by acetolactate synthase I/II/III large subunit: PSHI2_04060, ilvB, PSHI2_11040; acetolactate synthase I/III small subunit: ilvH.
(7) (S)-2-Aceto-2-hydroxybutanoate <=> (R)-3-Hydroxy-3-methyl-2-oxopentanoate (R05069, EC 1.1.1.86). Catalysed by ketol-acid reductoisomerase: ilvC.
(8) (R)-3-Hydroxy-3-methyl-2-oxopentanoate <=> (R)-2,3-Dihydroxy-3-methylpentanoate. (R)-2,3-Dihydroxy-3-methylpentanoate + NADP+ <=> (R)-3-Hydroxy-3-methyl-2-oxopentanoate + NADPH + H+ (R05068, EC 1.1.1.86). Catalysed by ketol-acid reductoisomerase: ilvC.
(9) (R)-2,3-Dihydroxy-3-methylpentanoate => (S)-3-Methyl-2-oxopentanoic acid. (R)-2,3-Dihydroxy-3-methylpentanoate <=> (S)-3-Methyl-2-oxopentanoic acid + H2O (R05070, EC 4.2.1.9). Catalysed by dihydroxy-acid dehydratase: ilvD.
(10) (S)-3-Methyl-2-oxopentanoic acid => L-Isoleucine. L-Isoleucine + 2-Oxoglutarate <=> (S)-3-Methyl-2-oxopentanoic acid + L-Glutamate (R02199, EC 2.6.1.42). Catalysed by branched-chain amino acid aminotransferase: ilvE.

Leucine biosynthesis, 2-oxoisovalerate => 2-oxoisocaproate (module M00432, complete in this genome):
(1) 3-Methyl-2-oxobutanoic acid + Acetyl-CoA => alpha-Isopropylmalate. alpha-Isopropylmalate + CoA <=> Acetyl-CoA + 3-Methyl-2-oxobutanoic acid + H2O (R01213, EC 2.3.3.13). Catalysed by 2-isopropylmalate synthase: leuA (PSHI2_06400).
(2) alpha-Isopropylmalate <=> (2R,3S)-3-Isopropylmalate. alpha-Isopropylmalate <=> 2-Isopropylmaleate + H2O (R03968, EC 4.2.1.33). Catalysed by 3-isopropylmalate/(R)-2-methylmalate dehydratase large subunit: leuC_1 (PSHI2_12830), leuC_2 (PSHI2_17930); 3-isopropylmalate/(R)-2-methylmalate dehydratase small subunit: leuD_1 (PSHI2_12810), leuD_2 (PSHI2_17940). Then: (2R,3S)-3-Isopropylmalate <=> 2-Isopropylmaleate + H2O (R04001, EC 4.2.1.33). Catalysed by 3-isopropylmalate/(R)-2-methylmalate dehydratase large subunit: leuC_1, leuC_2; 3-isopropylmalate/(R)-2-methylmalate dehydratase small subunit: leuD_1, leuD_2.
(3) (2R,3S)-3-Isopropylmalate => 4-Methyl-2-oxopentanoate. (2R,3S)-3-Isopropylmalate + NAD+ <=> (2S)-2-Isopropyl-3-oxosuccinate + NADH + H+ (R04426, EC 1.1.1.85). Catalysed by 3-isopropylmalate dehydrogenase: PSHI2_07710, leuB (PSHI2_12800). Then: 4-Methyl-2-oxopentanoate + CO2 <=> (2S)-2-Isopropyl-3-oxosuccinate (R01652). Non-enzymatic.

Isoleucine biosynthesis, pyruvate => 2-oxobutanoate (module M00535, partly present):
(1) Pyruvate => (R)-2-Methylmalate. Reaction R07399. No gene is listed for this step.
(2) (R)-2-Methylmalate => 2-Methylmaleate. (R)-2-Methylmalate <=> 2-Methylmaleate + H2O (R03896, EC 4.2.1.35). Catalysed by 3-isopropylmalate/(R)-2-methylmalate dehydratase large subunit: leuC_1, leuC_2; 3-isopropylmalate/(R)-2-methylmalate dehydratase small subunit: leuD_1, leuD_2.
(3) 2-Methylmaleate => D-erythro-3-Methylmalate. 2-Methylmaleate + H2O <=> D-erythro-3-Methylmalate (R03898, EC 4.2.1.35). Catalysed by 3-isopropylmalate/(R)-2-methylmalate dehydratase large subunit: leuC_1, leuC_2; 3-isopropylmalate/(R)-2-methylmalate dehydratase small subunit: leuD_1, leuD_2.
(4) D-erythro-3-Methylmalate => 2-Oxobutanoate. 2-Oxobutanoate + CO2 + NADH + H+ <=> D-erythro-3-Methylmalate + NAD+ (R00994, EC 1.1.1.85). Catalysed by 3-isopropylmalate dehydrogenase: PSHI2_07710, leuB.

Further reactions:
- L-Threonine => 2-Oxobutanoate. L-Threonine <=> 2-Oxobutanoate + Ammonia (R00996, EC 4.3.1.19). Catalysed by threonine dehydratase: ilvA (PSHI2_21920).
- 3-Methyl-2-oxobutanoic acid <=> L-Valine. L-Valine + Pyruvate <=> 3-Methyl-2-oxobutanoic acid + L-Alanine (R01215, EC 2.6.1.66). Catalysed by alanine-synthesizing transaminase: PSHI2_08520.
- L-Leucine <=> 4-Methyl-2-oxopentanoate. L-Leucine + 2-Oxoglutarate <=> 4-Methyl-2-oxopentanoate + L-Glutamate (R01090, EC 2.6.1.42). Catalysed by branched-chain amino acid aminotransferase: ilvE.

Modules complete in this genome:
- Valine/isoleucine biosynthesis, pyruvate => valine / 2-oxobutanoate => isoleucine (M00019)
- Isoleucine biosynthesis, threonine => 2-oxobutanoate => isoleucine (M00570)
- Leucine biosynthesis, 2-oxoisovalerate => 2-oxoisocaproate (M00432)
